External stimuli response > light > UV-A/blue light > zeitlupe-mediated photoperception
Chara braunii, MapMan bin assignment (PLAZA 5.0)

Identifier: 26.1.2.3
Parent bin: External stimuli response > light > UV-A/blue light
Child terms with annotated genes: External stimuli response > light > UV-A/blue light > zeitlupe-mediated photoperception > regulator protein (GIGANTEA) (1)

External stimuli response > light > UV-A/blue light > zeitlupe-mediated photoperception > regulator protein (GIGANTEA) (1):
CBR_g22347
